UDP-N-acetyl-alpha-D-glucosamine biosynthesis in Paraoerskovia marina

Class: Nucleotide-sugar biosynthesis. Proteins placed by automatic annotation (unreviewed entries).

Sub-pathway: UDP-N-acetyl-alpha-D-glucosamine from N-acetyl-alpha-D-glucosamine 1-phosphate
Step 1 of 1: UDP-N-acetylglucosamine diphosphorylase (EC 2.7.7.23); glucosamine-1-phosphate N-acetyltransferase (EC 2.3.1.157). Genes: glmU (SAMN04489860_1083, A0A1H1QHA1)
  N-acetyl-alpha-D-glucosamine 1-phosphate + UTP + H(+) = UDP-N-acetyl-alpha-D-glucosamine + diphosphate [RHEA:13509]
  alpha-D-glucosamine 1-phosphate + acetyl-CoA = N-acetyl-alpha-D-glucosamine 1-phosphate + CoA + H(+) [RHEA:13725]
